MapMan bin: Cellular respiration > oxidative phosphorylation > cytochrome c > CCM cytochrome c maturation system (system I) > apocytochrome-heme assembly complex
Species: Spirodela polyrhiza
Database: MapMan bin assignment (PLAZA 5.0)
Identifier: 2.4.4.2.3
Parent bin: Cellular respiration > oxidative phosphorylation > cytochrome c > CCM cytochrome c maturation system (system I)
Child terms with annotated genes: Cellular respiration > oxidative phosphorylation > cytochrome c > CCM cytochrome c maturation system (system I) > apocytochrome-heme assembly complex > component CcmH (1)

Cellular respiration > oxidative phosphorylation > cytochrome c > CCM cytochrome c maturation system (system I) > apocytochrome-heme assembly complex > component CcmH (1):
Spipo8G0042100
